Organism: Erigeron canadensis
Source: MapMan bin assignment (PLAZA 5.0)

Genes assigned to this bin (3):
- ECA232G1414
- ECA234G2088
- ECA238G1928

MapMan bin: Lipid metabolism > fatty acid biosynthesis > acetyl-CoA carboxylation > polymeric acetyl-CoA carboxylase complex > BC-BCCP-BADC subcomplex > regulatory subunit (BADC)
Identifier: 5.1.3.2.3.3
Parent bin: Lipid metabolism > fatty acid biosynthesis > acetyl-CoA carboxylation > polymeric acetyl-CoA carboxylase complex > BC-BCCP-BADC subcomplex
